L-kynurenine degradation in Columbina picui

Class: Amino-acid degradation. Proteins placed by automatic annotation (unreviewed entries).

Sub-pathway: kynurenate from L-kynurenine
Step 1 of 2: kynurenine--oxoglutarate transaminase (EC 2.6.1.7); cysteine-S-conjugate beta-lyase (EC 4.4.1.13); kynurenine--glyoxylate transaminase (EC 2.6.1.63). Genes: Kyat3 (COLPIC_R01562, A0A7K4RK76)
  L-kynurenine + 2-oxoglutarate = kynurenate + L-glutamate + H2O [RHEA:65560]
  an S-substituted L-cysteine + H2O = a thiol + pyruvate + NH4(+) [RHEA:18121]
  L-kynurenine + glyoxylate = kynurenate + glycine + H2O [RHEA:65896]
  3-hydroxy-L-kynurenine + glyoxylate = xanthurenate + glycine + H2O [RHEA:65900]
